MapMan bin: Protein modification > targeting peptide maturation > endomembrane system > site-1 protease (S1P)
Species: Quercus lobata
Database: MapMan bin assignment (PLAZA 5.0)
Identifier: 18.11.1.2
Parent bin: Protein modification > targeting peptide maturation > endomembrane system

Genes assigned to this bin (1):
- S1P (SITE-1 protease)
